Organism: Roseovarius lutimaris. Proteins placed by automatic annotation (unreviewed entries).

Sub-pathway: protoheme from protoporphyrin-IX
Step 1 of 1: protoporphyrin ferrochelatase (EC 4.98.1.1); coproporphyrin ferrochelatase (EC 4.99.1.9). Genes: hemH (SAMN04487859_10281, A0A1I4YUR8)
  heme b + 2 H(+) = protoporphyrin IX + Fe(2+) [RHEA:22584]
  Fe-coproporphyrin III + 2 H(+) = coproporphyrin III + Fe(2+) [RHEA:49572]

Pathway: protoheme biosynthesis (porphyrin-containing compound metabolism) in Roseovarius lutimaris.
